Organism: Mangrovibacter phragmitis. Proteins placed by automatic annotation (unreviewed entries).

Sub-pathway: prephenate from chorismate
Step 1 of 1: chorismate mutase (EC 5.4.99.5). Genes: A9B99_20075 (A0A1B7L5Z8)
  chorismate = prephenate [RHEA:13897]
Step 1 of 1: chorismate mutase (EC 5.4.99.5); prephenate dehydrogenase (EC 1.3.1.12). Genes: tyrA (A9B99_15205, A0A1B7KYS7)
  chorismate = prephenate [RHEA:13897]
  prephenate + NAD(+) = 3-(4-hydroxyphenyl)pyruvate + CO2 + NADH [RHEA:13869]
Step 1 of 1: chorismate mutase (EC 5.4.99.5); prephenate dehydratase (EC 4.2.1.51). Genes: A9B99_15195 (A0A1B7KYV1)
  chorismate = prephenate [RHEA:13897]
  prephenate + H(+) = 3-phenylpyruvate + CO2 + H2O [RHEA:21648]

Pathway: prephenate biosynthesis (metabolic intermediate biosynthesis) in Mangrovibacter phragmitis.
